A KEGG organism pathway
Organism: Pseudorhodobacter turbinis (Prokaryotes > Bacteria > Alphaproteobacteria > Pseudorhodobacter)
Projected from a reference pathway through KEGG orthologs, so not all of it need apply to this organism.

[Reactions]
D-Glucose 1-phosphate => UDP-glucose. UTP + D-Glucose 1-phosphate <=> Diphosphate + UDP-glucose (R00289, EC 2.7.7.9). Catalysed by UTP--glucose-1-phosphate uridylyltransferase: galU (EOK75_10350).
D-Glucose 1-phosphate <=> D-Glucose 6-phosphate (R08639, EC 5.4.2.2). Catalysed by phosphoglucomutase: EOK75_13585.
D-Glucose => D-Glucose 6-phosphate. ATP + D-Glucose <=> ADP + D-Glucose 6-phosphate (R00299, EC 2.7.1.2). Catalysed by glucokinase: EOK75_13590.
D-Glucose 6-phosphate <=> D-Fructose 6-phosphate (R00771, EC 5.3.1.9). Catalysed by glucose-6-phosphate isomerase: EOK75_20090.
D-Fructose => D-Fructose 6-phosphate. ATP + D-Fructose <=> ADP + D-Fructose 6-phosphate (R00760, EC 2.7.1.4). Catalysed by fructokinase: EOK75_17000.
Sucrose <=> D-Fructose + D-Glucose 1-phosphate. Sucrose + Orthophosphate <=> D-Fructose + D-Glucose 1-phosphate (R00803, EC 2.4.1.7). Catalysed by sucrose phosphorylase: EOK75_02620.

Name of this pathway: Starch and sucrose metabolism - Pseudorhodobacter turbinis
KEGG pathway pseb00500
Class: Metabolism > Carbohydrate metabolism
